Propanoate metabolism in Serratia marcescens subsp marcescens Db11
Subsystem of AGORA2 Serratia marcescens subsp marcescens Db11, a genome-scale metabolic model of Serratia marcescens subsp marcescens Db11, version 2.01. It holds 15 reactions and 18 genes.

reaction | equation | compartment | EC | gene rule | PMID
2HBO: 2-Hydroxybutyrate:NAD+ Oxidoreductase | 2-Hydroxybutyrate + Nicotinamide adenine dinucleotide <=> 2-Oxobutanoate + proton + Nicotinamide adenine dinucleotide - reduced | cytosol | 1.1.1.27 | g.245248.CDS.3620 | -
OBTFL: 2-Oxobutanoate formate lyase | 2-Oxobutanoate + Coenzyme A => Formate + Propanoyl-CoA | cytosol | 2.3.1.54 | g.245248.CDS.401 or g.245248.CDS.1835 or g.245248.CDS.3567 | -
MCITS: 2-Methylcitrate Synthase | Water + Oxaloacetate + Propanoyl-CoA => 2-methylcitrate(3-) + Coenzyme A + proton | cytosol | 2.3.3.5 | g.245248.CDS.159 or g.245248.CDS.3436 | -
MCITD: 2-methylcitrate dehydratase | 2-methylcitrate(3-) => (Z)-but-2-ene-1,2,3-tricarboxylate + Water | cytosol | 4.2.1.79 | g.245248.CDS.302 | -
PTA2: Phosphate acetyltransferase | hydrogenphosphate + Propanoyl-CoA => Coenzyme A + Propanoyl phosphate | cytosol | 2.3.1.8 | g.245248.CDS.2390 | -
PPAKr: Propionate kinase | ADP + Propanoyl phosphate <=> ATP + Propionate | cytosol | 2.7.2.1 | g.245248.CDS.2108 | -
ACCOAL: Acetate Coenzyme A Ligase (ADP-Forming) | ATP + Coenzyme A + Propionate => ADP + hydrogenphosphate + Propanoyl-CoA | cytosol | 6.2.1.13 | g.245248.CDS.4666 and unknown gene | -
PYRCT: S 2 Methyl 3 oxopropanoyl CoA pyruvate carboxyltransferase | (S)-methylmalonyl-CoA(5-) + Pyruvate <=> Oxaloacetate + Propanoyl-CoA | cytosol | - | g.245248.CDS.4328 | -
MALCOAPYRCT: Malonyl CoA pyruvate carboxytransferase | Malonyl-CoA + Pyruvate <=> Acetyl-CoA + Oxaloacetate | cytosol | - | g.245248.CDS.4328 | -
3HPPD: 3-Hydroxypropionate Dehydrogenase | 3-hydroxypropionate + Nicotinamide adenine dinucleotide <=> proton + 3-oxopropanoate + Nicotinamide adenine dinucleotide - reduced | cytosol | 1.1.1.59 | g.245248.CDS.1890 | -
MMSAD4i: 3-Oxopropanoate:NADP+ oxidoreductase (decarboxylating, CoA-acetylating) irreversible | Coenzyme A + 3-oxopropanoate + Nicotinamide adenine dinucleotide phosphate => Acetyl-CoA + Carbon dioxide + Nicotinamide adenine dinucleotide phosphate - reduced | cytosol | - | g.245248.CDS.2552 | -
MMSAD5: 3-Oxopropanoate:NADP+ oxidoreductase (decarboxylating, CoA-acetylating) | Coenzyme A + 3-oxopropanoate + Nicotinamide adenine dinucleotide phosphate <=> proton + Malonyl-CoA + Nicotinamide adenine dinucleotide phosphate - reduced | cytosol | - | (g.245248.CDS.2439 or g.245248.CDS.3519) or g.245248.CDS.2552 | -
AACOAT: Acetoacetyl Coenzyme A:Acetate Coa-Transferase | Acetoacetate + ATP + Coenzyme A => Acetoacetyl-CoA + AMP + Diphosphate | cytosol | 6.2.1.16 | unknown gene and (g.245248.CDS.2392 or g.245248.CDS.931) | -
MCITL2: methylisocitrate lyase | (2S,3R)-3-hydroxybutane-1,2,3-tricarboxylate <=> Pyruvate + Succinate | cytosol | 4.1.3.30 | g.245248.CDS.19 | -
MMTSAD: malonate-semialdehyde dehydrogenase (acetylating) | 2-methyl-3-oxopropanoate + Coenzyme A + Nicotinamide adenine dinucleotide => proton + (R)-methylmalonyl-CoA(5-) + Nicotinamide adenine dinucleotide - reduced | cytosol | - | g.245248.CDS.2552 | -

Genes: g.245248.CDS.3620, g.245248.CDS.1890, g.245248.CDS.2392, g.245248.CDS.931, g.245248.CDS.4666, g.245248.CDS.4328, g.245248.CDS.302, g.245248.CDS.19, g.245248.CDS.159, g.245248.CDS.3436, g.245248.CDS.2552, g.245248.CDS.2439, g.245248.CDS.3519, g.245248.CDS.401, g.245248.CDS.1835, g.245248.CDS.3567, g.245248.CDS.2108, g.245248.CDS.2390